A KEGG organism pathway
Organism: Hipposideros armiger (great roundleaf bat) (Eukaryotes > Animals > Mammals > Chiroptera)
Genes are placed on KEGG's reference pathway by orthology. The organism may not use every step.

[Interactions and regulation (reference wiring, genes placed by orthology)]
* 3',5'-Cyclic AMP activates RAPGEF2 and PRKACB/PRKACA.
* RAPGEF2 activates HRAS group (HRAS, KRAS, NRAS, RRAS, RRAS2, MRAS, 109385150 [HRAS]).
* HRAS group activates BRAF, RAF1 and ARAF.
* HRAS group is linked to MAP3K1 (relation type not given).
* ARAF activates MAP2K1 and MAP2K2 by phosphorylation.
* MAP2K2 phosphorylates MAPK3/MAPK1.
* MAPK3/MAPK1 binds LAMTOR3.
* MAPK3/MAPK1 phosphorylates MAPT, STMN1, PLA2G4A group (PLA2G4A, PLA2G4E, PLA2G4F, PLA2G4D, PLA2G4B), MKNK1/MKNK2, RPS6KA2/RPS6KA1/RPS6KA3, ELK1, ELK4 and the complex of MYC + MAX.
* LAMTOR3 binds MAP2K1 and MAP2K2.
* MAP2K1 phosphorylates MAPK3/MAPK1.
* RPS6KA2/RPS6KA1/RPS6KA3 phosphorylates ATF4.
* MKNK1/MKNK2 phosphorylates ATF4.
* RAF1 phosphorylates MAP2K1 and MAP2K2.
* BRAF phosphorylates MAP2K1 and MAP2K2.
* MAP3K1 phosphorylates CHUK/IKBKB/IKBKG, MAP2K4, MAP2K1 and MAP2K2.
* CHUK/IKBKB/IKBKG acts indirectly on NFKB1 group (NFKB1, NFKB2, RELA, RELB).
* MAP2K4 binds MAPK8IP3, CRKL/CRK, FLNA and ARRB1/ARRB2.
* MAP2K4 phosphorylates MAPK8/MAPK9/109377948 [JNK].
* MAPK8IP3 binds MAP3K1.
* MAPK8/MAPK9/109377948 [JNK] binds MAPK8IP3 and CRKL/CRK.
* MAPK8/MAPK9/109377948 [JNK] phosphorylates JUN/FOS/109371257 [JUN], JUND, ELK1 and TP53.
* MAPK8/MAPK9/109377948 [JNK] inhibits NFATC1 and NFATC3 by phosphorylation.
* PRKACB/PRKACA phosphorylates RAP1A/RAP1B.
* RAP1A/RAP1B activates BRAF.
* Diacylglycerol activates PRKCA/PRKCB/PRKCG and PRKACB/PRKACA.
* PRKCA/PRKCB/PRKCG phosphorylates HRAS group and RAF1.
* CACNA1A group (CACNA1A, CACNA1B, CACNA1C, CACNA1D, CACNA1E, CACNA1F, CACNA1G, CACNA1H, CACNA1I, CACNA1S, CACNA2D1, CACNA2D2, CACNA2D4, CACNB1, CACNB2, CACNB3, CACNB4, CACNG1, CACNG2, CACNG3, CACNG4, CACNG5, CACNG6, CACNG7, CACNG8, 109389079 [CACNA2D3]) is linked to RASGRF1/RASGRF2 and RASGRP1 group (RASGRP1, RASGRP2, RASGRP3, RASGRP4) via Calcium cation.
* RASGRP1 group activates HRAS group.
* RASGRF1/RASGRF2 activates HRAS group.
* EGF group (EGF, TGFA, EREG, AREG, FGF1, FGF2, FGF5, FGF9, FGF18, FGF8, FGF17, FGF16, FGF3, FGF4, FGF22, FGF6, FGF10, FGF7, FGF20, FGF19, FGF21, FGF23, NGF, BDNF, NTF3, NTF4, INS, IGF1, IGF2, PDGFA, PDGFB, PDGFC, PDGFD, CSF1, KITLG, FLT3LG, VEGFA, VEGFB, PGF, VEGFC, VEGFD, HGF, ANGPT1, ANGPT2, ANGPT4, EFNA5, EFNA2, EFNA1, EFNA3, EFNA4, GDNF, NRTN, ARTN, PSPN) activates EGFR group (EGFR, ERBB2, ERBB3, ERBB4, FGFR1, FGFR2, FGFR3, FGFR4, NGFR, NTRK1, NTRK2, INSR, IGF1R, PDGFRA, PDGFRB, CSF1R, KIT, FLT3, FLT1, FLT4, KDR, MET, TEK, EPHA2, RET, 109374619 [NTRK2], 109390085 [FLT1]).
* GNA12/GNG14 activates RASA2.
* RASA2 inhibits HRAS group.
* SOS2/SOS1 binds GRB2.
* SOS2/SOS1 activates HRAS group.
* GRB2 binds EGFR group.
* NF1 inhibits HRAS group.
* RASA1 inhibits HRAS group.
* PTPRR group (PTPRR, PTPN5, PTPN7, DUSP3) inhibits MAPK3/MAPK1 by dephosphorylation.
* DUSP1 group (DUSP1, DUSP7, DUSP16, DUSP5, DUSP4, DUSP2, DUSP8, DUSP6, DUSP9, DUSP10) inhibits MAPK3/MAPK1 by dephosphorylation.
* HSPA1L group (HSPA1L, HSPA8, 109373045 [HSPA1_6_8], 109373093 [HSPA1_6_8], 109388987 [HSPA1_6_8]) inhibits MAPK8/MAPK9/109377948 [JNK].
* PPP3CB group (PPP3CB, PPP3CC, PPP3CA, PPP3R1) dephosphorylates NFATC1 and NFATC3.
* The complex of SRF + ELK4 + ELK1 induces expression of FOS.
* SRF binds ELK1 and ELK4.
* RAC1 group (RAC1, CDC42, RAC2, RAC3) activates MAP3K1 and PAK1/PAK2.
* PAK1/PAK2 phosphorylates MAP3K2/MAP3K3.
* MAP4K4 phosphorylates MAP3K1.
* MAP3K9/MAP3K10/MAP3K21 phosphorylates MAP2K7.
* MAP2K7 binds MAPK8IP3.
* MAP2K7 phosphorylates MAPK8/MAPK9/109377948 [JNK].
* MAP3K8 phosphorylates MAP3K14, CHUK/IKBKB/IKBKG, MAP2K1 and MAP2K2.
* MAP3K14 acts indirectly on NFKB1 group.
* MAP3K14 phosphorylates CHUK/IKBKB/IKBKG.
* PPM1A inhibits MAP2K3, MAP2K6, MAP2K7 and MAP2K4 by dephosphorylation.
* MAP2K6 phosphorylates MAPK14 group (MAPK14, MAPK13, MAPK12, MAPK11).
* MAPK14 group phosphorylates ATF2, ELK1, TP53, ELK4, DDIT3, MAX, MEF2C, MAPKAPK5, MAPKAPK2/MAPKAPK3, RPS6KA5/RPS6KA4 and CDC25B.
* RPS6KA5/RPS6KA4 phosphorylates ATF4.
* MAPKAPK2/MAPKAPK3 phosphorylates HSPB1 and ATF4.
* MAPKAPK5 phosphorylates HSPB1.
* MAP2K3 phosphorylates MAPK14 group.
* MAPK8IP1/MAPK8IP2 binds MAPK8/MAPK9/109377948 [JNK], MAP2K7 and MAP3K11.
* MAP3K11 binds MAPK8IP3.
* MAP3K11 phosphorylates MAP2K7.
* DUSP7 group (DUSP7, DUSP16, DUSP5, DUSP4, DUSP2, DUSP8, DUSP9, DUSP10) inhibits MAPK8/MAPK9/109377948 [JNK] and MAPK14 group by dephosphorylation.
* MECOM inhibits MAPK8/MAPK9/109377948 [JNK].
* TNF activates TNFRSF1A.
* TNFRSF1A is linked to TRADD (relation type not given).
* TRADD activates TRAF2.
* TRADD indirectly activates CASP3.
* CASP3 activates STK4/STK3, PAK1/PAK2 and MAP3K1.
* TRAF2 activates MAP4K2, MAP3K5, MAP3K1 and TAB1.
* TAB1 activates MAP3K7.
* MAP3K7 phosphorylates MAP3K14, CHUK/IKBKB/IKBKG, MAP2K3, MAP2K6 and NLK.
* MAP3K5 phosphorylates MAP2K3 and MAP2K6.
* IL1A/IL1B activates IL1R1/IL1RAP.
* IL1R1/IL1RAP activates MYD88.
* MYD88 activates IRAK1/IRAK4.
* IRAK1/IRAK4 indirectly activates TRAF6.
* TRAF6 binds TAB1.
* FASLG activates FAS.
* FAS activates DAXX.
* DAXX activates MAP3K5.
* TGFB1/TGFB2/TGFB3 activates TGFBR2/TGFBR1.
* TGFBR2/TGFBR1 activates DAXX.
* Lipopolysaccharide activates CD14.
* CD14 acts indirectly on TAB1.
* MAP3K12/MAP3K13 phosphorylates MAP2K7.
* 109388733 [ZAK]/109388741 [ZAK] phosphorylates MAP2K7.
* MAP3K6 phosphorylates MAP2K3 and MAP2K6.
* AKT2 group (AKT2, AKT1, AKT3, 109385878 [AKT]) inhibits MAP3K5 and MAP2K4 by phosphorylation.
* PTPRR group inhibits MAPK8/MAPK9/109377948 [JNK] and MAPK14 group by dephosphorylation.
* GADD45G/GADD45A/GADD45B activates MAP3K4.
* MAP3K4 activates MAP2K3 and MAP2K6 by phosphorylation.
* TAB2 binds TRAF6.
* TAB2 activates MAP3K7.
* ECSIT binds TRAF6.
* TAOK2/TAOK3/TAOK1 activates MAP2K3 and MAP2K6 by phosphorylation.
* PPM1B inhibits MAP3K7 by dephosphorylation.
* MAP2K5 phosphorylates MAPK7.
* MAPK7 phosphorylates NR4A1.

[Genes]
* IL1RAP (109371236): interleukin-1 receptor accessory protein isoform X1 [K04723]
* JUN (109371251): transcription factor AP-1 [K04448]
* 109371257: transcription factor AP-1 [K04448]
* MAP3K13 (109371277): mitogen-activated protein kinase kinase kinase 13 isoform X1 [K04422; EC 2.7.11.25]
* MAP2K6 (109371344): dual specificity mitogen-activated protein kinase kinase 6 isoform X1 [K04433; EC 2.7.12.2]
* NR4A1 (109371418): nuclear receptor subfamily 4 group A member 1 [K04465]
* CACNA1E (109371489): voltage-dependent R-type calcium channel subunit alpha-1E [K04852]
* CSF1 (109371584): macrophage colony-stimulating factor 1 isoform X1 [K05453]
* MAP3K2 (109371823): mitogen-activated protein kinase kinase kinase 2 isoform X1 [K04420; EC 2.7.11.25]
* EREG (109371839): proepiregulin [K09784]
* AREG (109371841): amphiregulin [K09782]
* NTRK2 (109372375): BDNF/NT-3 growth factors receptor-like [K04360; EC 2.7.10.1]
* CACNG2 (109372383): voltage-dependent calcium channel gamma-2 subunit [K04867]
* PPP3CB (109372443): serine/threonine-protein phosphatase 2B catalytic subunit beta isoform isoform X1 [K04348; EC 3.1.3.16]
* CACNG8 (109372469): voltage-dependent calcium channel gamma-8 subunit [K04873]
* PRKCG (109372505): protein kinase C gamma type [K19663; EC 2.7.11.13]
* CACNG6 (109372507): voltage-dependent calcium channel gamma-6 subunit [K04871]
* CACNG7 (109372508): voltage-dependent calcium channel gamma-7 subunit [K04872]
* NFKB1 (109372541): nuclear factor NF-kappa-B p105 subunit isoform X1 [K02580]
* RELB (109372771): transcription factor RelB [K09253]
* PDGFC (109372936): platelet-derived growth factor C isoform X1 [K05450]
* 109373045: heat shock 70 kDa protein 1-like [K03283]
* TNF (109373073): tumor necrosis factor isoform X1 [K03156]
* HSPA1L (109373092): heat shock 70 kDa protein 1-like [K03283]
* 109373093: heat shock 70 kDa protein 1 [K03283]
* FGFR1 (109373149): fibroblast growth factor receptor 1 isoform X1 [K04362; EC 2.7.10.1]
* NTF3 (109373318): neurotrophin-3 isoform X1 [K04356]
* FGF5 (109373530): fibroblast growth factor 5 isoform X1 [K04358]
* RAP1A (109373546): ras-related protein Rap-1A isoform X1 [K04353]
* TNFRSF1A (109373644): tumor necrosis factor receptor superfamily member 1A [K03158]
* MKNK1 (109373808): MAP kinase-interacting serine/threonine-protein kinase 1 isoform X1 [K04372; EC 2.7.11.1]
* RPS6KA2 (109373920): ribosomal protein S6 kinase alpha-2 [K04373; EC 2.7.11.1]
* GADD45G (109374090): growth arrest and DNA damage-inducible protein GADD45 gamma [K04402]
* FGF2 (109374154): fibroblast growth factor 2 [K18497]
* MAPKAPK2 (109374513): MAP kinase-activated protein kinase 2 isoform X1 [K04443; EC 2.7.11.1]
* 109374619: BDNF/NT-3 growth factors receptor [K04360; EC 2.7.10.1]
* CACNA1F (109374806): voltage-dependent L-type calcium channel subunit alpha-1F isoform X1 [K04853]
* AKT2 (109374859): RAC-beta serine/threonine-protein kinase [K04456; EC 2.7.11.1]
* MAP3K10 (109374860): mitogen-activated protein kinase kinase kinase 10 isoform X1 [K04418; EC 2.7.11.25]
* CSF1R (109374995): macrophage colony-stimulating factor 1 receptor [K05090; EC 2.7.10.1]
* PDGFRB (109375002): platelet-derived growth factor receptor beta isoform X1 [K05089; EC 2.7.10.1]
* ANGPT1 (109375006): angiopoietin-1 isoform X1 [K05465]
* SOS2 (109375221): son of sevenless homolog 2 [K03099]
* HRAS (109375639): GTPase HRas isoform X1 [K02833]
* DUSP7 (109375840): dual specificity protein phosphatase 7 [K04459; EC 3.1.3.16, 3.1.3.48]
* PPP3CC (109375958): serine/threonine-protein phosphatase 2B catalytic subunit gamma isoform isoform X1 [K04348; EC 3.1.3.16]
* PAK1 (109376015): serine/threonine-protein kinase PAK 1 [K04409; EC 2.7.11.1]
* KITLG (109376220): kit ligand [K05461]
* CRKL (109376239): crk-like protein [K04438]
* ARAF (109376563): serine/threonine-protein kinase A-Raf [K08845; EC 2.7.11.1]
* ELK1 (109376565): ETS domain-containing protein Elk-1 [K04375]
* TGFB1 (109376590): transforming growth factor beta-1 [K13375]
* MAP3K9 (109376677): mitogen-activated protein kinase kinase kinase 9 [K04417; EC 2.7.11.25]
* NRAS (109377015): GTPase NRas [K07828]
* FAS (109377126): tumor necrosis factor receptor superfamily member 6 [K04390]
* HSPA8 (109377184): heat shock cognate 71 kDa protein [K03283]
* MAPK7 (109377280): mitogen-activated protein kinase 7 isoform X1 [K04464; EC 2.7.11.24]
* FLNA (109377338): filamin-A isoform X1 [K04437]
* IKBKG (109377344): NF-kappa-B essential modulator isoform X1 [K07210]
* FGF9 (109377773): fibroblast growth factor 9 isoform X1 [K04358]
* CACNA2D2 (109377855): voltage-dependent calcium channel subunit alpha-2/delta-2 isoform X1 [K04859]
* 109377948: mitogen-activated protein kinase 10 [K04440; EC 2.7.11.24]
* MAPKAPK3 (109378052): MAP kinase-activated protein kinase 3 [K04444; EC 2.7.11.1]
* PLA2G4A (109379089): cytosolic phospholipase A2 [K16342; EC 3.1.1.4]
* PPP3R1 (109379237): calcineurin subunit B type 1 [K06268]
* DUSP1 (109379363): dual specificity protein phosphatase 1 [K21278; EC 3.1.3.16, 3.1.3.48]
* FGF18 (109379381): fibroblast growth factor 18 [K04358]
* EGF (109379436): pro-epidermal growth factor [K04357]
* NFKB2 (109379582): nuclear factor NF-kappa-B p100 subunit isoform X1 [K04469]
* FGF8 (109379623): fibroblast growth factor 8 isoform X1 [K04358]
* CHUK (109379632): inhibitor of nuclear factor kappa-B kinase subunit alpha isoform X1 [K04467; EC 2.7.11.10]
* STK4 (109379970): serine/threonine-protein kinase 4 isoform X1 [K04411]
* PDGFA (109380137): platelet-derived growth factor subunit A [K04359]
* RAC1 (109380150): ras-related C3 botulinum toxin substrate 1 [K04392]
* GNA12 (109380223): guanine nucleotide-binding protein subunit alpha-12 [K04346]
* CACNG4 (109380245): voltage-dependent calcium channel gamma-4 subunit [K04869]
* CACNG1 (109380246): voltage-dependent calcium channel gamma-1 subunit [K04866]
* CACNG5 (109380255): voltage-dependent calcium channel gamma-5 subunit [K04870]
* MAP3K3 (109380266): mitogen-activated protein kinase kinase kinase 3 isoform X1 [K04421; EC 2.7.11.25]
* PRKCA (109380289): protein kinase C alpha type isoform X1 [K02677; EC 2.7.11.13]
* MAPT (109380299): microtubule-associated protein tau isoform X1 [K04380]
* IGF1R (109380372): insulin-like growth factor 1 receptor [K05087; EC 2.7.10.1]
* CACNA1S (109380439): voltage-dependent L-type calcium channel subunit alpha-1S [K04857]
* PTPN7 (109380515): LOW QUALITY PROTEIN: tyrosine-protein phosphatase non-receptor type 7 [K18019; EC 3.1.3.48]
* NGFR (109380655): tumor necrosis factor receptor superfamily member 16 [K02583]
* CACNA1G (109380706): voltage-dependent T-type calcium channel subunit alpha-1G isoform X1 [K04854]
* ERBB2 (109380800): receptor tyrosine-protein kinase erbB-2 isoform X1 [K05083; EC 2.7.10.1]
* CACNB1 (109380817): voltage-dependent L-type calcium channel subunit beta-1 isoform X1 [K04862]
* TAB2 (109380888): TGF-beta-activated kinase 1 and MAP3K7-binding protein 2 [K04404]
* AKT1 (109381083): RAC-alpha serine/threonine-protein kinase [K04456; EC 2.7.11.1]
* TRAF6 (109381153): TNF receptor-associated factor 6 isoform X1 [K03175; EC 2.3.2.27]
* DUSP10 (109381204): dual specificity protein phosphatase 10 [K20216; EC 3.1.3.16, 3.1.3.48]
* TGFB2 (109381205): transforming growth factor beta-2 isoform X1 [K13376]
* RASGRF1 (109381402): ras-specific guanine nucleotide-releasing factor 1 [K04349]
* PGF (109381519): placenta growth factor isoform X1 [K16859]
* FOS (109381526): proto-oncogene c-Fos [K04379]
* TGFB3 (109381619): transforming growth factor beta-3 isoform X1 [K13377]
* TRAF2 (109381672): TNF receptor-associated factor 2 [K03173; EC 2.3.2.27]
* RAP1B (109381707): ras-related protein Rap-1b isoform X1 [K07836]
* KDR (109381812): vascular endothelial growth factor receptor 2 isoform X1 [K05098; EC 2.7.10.1]
* PDGFRA (109381815): platelet-derived growth factor receptor alpha isoform X1 [K04363; EC 2.7.10.1]
* KIT (109381816): mast/stem cell growth factor receptor Kit isoform X1 [K05091; EC 2.7.10.1]
* RASA1 (109381973): ras GTPase-activating protein 1 [K04352]
* MEF2C (109381982): myocyte-specific enhancer factor 2C isoform X1 [K04454]
* MAX (109382105): protein max isoform X1 [K04453]
* MAPKAPK5 (109382258): MAP kinase-activated protein kinase 5 isoform X1 [K04442; EC 2.7.11.1]
* JUND (109382421): transcription factor jun-D [K04449]
* FGF17 (109382437): fibroblast growth factor 17 isoform X1 [K04358]
* CACNA1B (109382541): voltage-dependent N-type calcium channel subunit alpha-1B [K04849]
* RPS6KA5 (109382677): ribosomal protein S6 kinase alpha-5 isoform X1 [K04445; EC 2.7.11.1]
* STK3 (109382813): serine/threonine-protein kinase 3 isoform X1 [K04412]
* VEGFA (109382864): vascular endothelial growth factor A [K05448]
* SRF (109382938): serum response factor isoform X1 [K04378]
* FGFR2 (109383003): fibroblast growth factor receptor 2 isoform X1 [K05093; EC 2.7.10.1]
* DUSP16 (109383157): dual specificity protein phosphatase 16 [K04459; EC 3.1.3.16, 3.1.3.48]
* NFATC1 (109383198): nuclear factor of activated T-cells, cytoplasmic 1 isoform X1 [K04446]
* MYC (109383211): myc proto-oncogene protein [K04377]
* ARTN (109383362): artemin isoform X1 [K25415]
* MECOM (109383470): MDS1 and EVI1 complex locus protein EVI1 isoform X1 [K04462; EC 2.1.1.367]
* GRB2 (109383688): growth factor receptor-bound protein 2 isoform X1 [K04364]
* PPM1A (109383789): protein phosphatase 1A [K04457; EC 3.1.3.16]
* CDC25B (109383851): LOW QUALITY PROTEIN: M-phase inducer phosphatase 2 [K05866; EC 3.1.3.48]
* PLA2G4E (109383984): cytosolic phospholipase A2 epsilon [K16342; EC 3.1.1.4]
* PLA2G4F (109384003): cytosolic phospholipase A2 zeta [K16342; EC 3.1.1.4]
* PLA2G4D (109384004): LOW QUALITY PROTEIN: cytosolic phospholipase A2 delta [K16342; EC 3.1.1.4]
* PLA2G4B (109384055): cytosolic phospholipase A2 beta [K16342; EC 3.1.1.4]
* RPS6KA4 (109384152): ribosomal protein S6 kinase alpha-4 [K16510; EC 2.7.11.1]
* MAP3K11 (109384179): mitogen-activated protein kinase kinase kinase 11 isoform X1 [K04419; EC 2.7.11.25]
* VEGFB (109384216): vascular endothelial growth factor B isoform X1 [K16858]
* MAP4K2 (109384313): mitogen-activated protein kinase kinase kinase kinase 2 isoform X1 [K04414; EC 2.7.11.1]
* RELA (109384322): transcription factor p65 isoform X1 [K04735]
* RASGRP2 (109384326): RAS guanyl-releasing protein 2 [K12361]
* ANGPT4 (109384341): angiopoietin-4 isoform X1 [K05467]
* RAF1 (109384548): RAF proto-oncogene serine/threonine-protein kinase isoform X1 [K04366; EC 2.7.11.1]
* RASA2 (109384570): ras GTPase-activating protein 2 isoform X1 [K08053]
* CACNB4 (109384861): voltage-dependent L-type calcium channel subunit beta-4 [K04865]
* DUSP5 (109384920): dual specificity protein phosphatase 5 [K04459; EC 3.1.3.16, 3.1.3.48]
* GADD45A (109384926): growth arrest and DNA damage-inducible protein GADD45 alpha [K04402]
* HSPB1 (109384987): heat shock protein beta-1 [K04455]
* NF1 (109385097): neurofibromin [K08052]
* NLK (109385136): serine/threonine-protein kinase NLK [K04468; EC 2.7.11.24]
* FASLG (109385146): tumor necrosis factor ligand superfamily member 6 [K04389]
* 109385150: GTPase HRas-like [K02833]
* MAP2K5 (109385248): dual specificity mitogen-activated protein kinase kinase 5 isoform X1 [K04463; EC 2.7.12.2]
* MAP2K1 (109385252): dual specificity mitogen-activated protein kinase kinase 1 isoform X1 [K04368; EC 2.7.12.2]
* AKT3 (109385353): RAC-gamma serine/threonine-protein kinase isoform X1 [K04456; EC 2.7.11.1]
* TGFA (109385384): protransforming growth factor alpha isoform X1 [K08774]
* PRKACB (109385440): cAMP-dependent protein kinase catalytic subunit beta isoform X1 [K04345; EC 2.7.11.11]
* SOS1 (109385471): son of sevenless homolog 1 isoform X1 [K03099]
* PPM1B (109385547): protein phosphatase 1B isoform X1 [K04461; EC 3.1.3.16]
* MAP3K5 (109385622): mitogen-activated protein kinase kinase kinase 5 [K04426; EC 2.7.11.25]
* FGF16 (109385680): fibroblast growth factor 16 [K04358]
* MAP3K1 (109385705): mitogen-activated protein kinase kinase kinase 1 isoform X1 [K04416; EC 2.7.11.25]
* MAPK3 (109385803): mitogen-activated protein kinase 3 isoform X1 [K04371; EC 2.7.11.24]
* 109385878: RAC-beta serine/threonine-protein kinase-like isoform X1 [K04456; EC 2.7.11.1]
* MAPK8IP3 (109385884): C-Jun-amino-terminal kinase-interacting protein 3 isoform X1 [K04436]
* TAOK2 (109385892): serine/threonine-protein kinase TAO2 isoform X1 [K04429; EC 2.7.11.1]
* CACNA1H (109385981): voltage-dependent T-type calcium channel subunit alpha-1H isoform X1 [K04855]
* TAOK3 (109386193): serine/threonine-protein kinase TAO3 [K04429; EC 2.7.11.1]
* IKBKB (109386279): inhibitor of nuclear factor kappa-B kinase subunit beta isoform X1 [K07209; EC 2.7.11.10]
* ARRB1 (109386336): beta-arrestin-1 isoform X1 [K04439]
* TGFBR1 (109386421): TGF-beta receptor type-1 [K04674; EC 2.7.11.30]
* ELK4 (109386500): ETS domain-containing protein Elk-4 [K04376]
* PRKCB (109386578): protein kinase C beta type isoform X1 [K19662; EC 2.7.11.13]
* CACNG3 (109386602): voltage-dependent calcium channel gamma-3 subunit isoform X1 [K04868]
* MAP3K6 (109386678): mitogen-activated protein kinase kinase kinase 6 isoform X1 [K04425; EC 2.7.11.25]
* RPS6KA1 (109386772): ribosomal protein S6 kinase alpha-1 isoform X1 [K04373; EC 2.7.11.1]
* STMN1 (109386780): stathmin [K04381]
* TAOK1 (109386859): serine/threonine-protein kinase TAO1 [K04429; EC 2.7.11.1]
* CRK (109386906): adapter molecule crk isoform X1 [K04438]
* BDNF (109387036): brain-derived neurotrophic factor isoform X1 [K04355]
* GDNF (109387040): glial cell line-derived neurotrophic factor isoform X1 [K05452]
* DUSP4 (109387249): dual specificity protein phosphatase 4 [K04459; EC 3.1.3.16, 3.1.3.48]
* PTPN5 (109387487): tyrosine-protein phosphatase non-receptor type 5 isoform X1 [K18018; EC 3.1.3.48]
* PAK2 (109387639): serine/threonine-protein kinase PAK 2 [K04410; EC 2.7.11.1]
* VEGFC (109387670): vascular endothelial growth factor C isoform X1 [K05449]
* PTPRR (109387677): receptor-type tyrosine-protein phosphatase R isoform X1 [K04458; EC 3.1.3.48]
* MAP3K21 (109387711): mitogen-activated protein kinase kinase kinase MLK4 [K17534; EC 2.7.11.25]
* IGF1 (109387785): insulin-like growth factor I isoform X1 [K05459]
* RASGRF2 (109388131): ras-specific guanine nucleotide-releasing factor 2 [K12326]
* TEK (109388180): angiopoietin-1 receptor isoform X1 [K05121; EC 2.7.10.1]
* ANGPT2 (109388191): angiopoietin-2 [K05466]
* RRAS2 (109388269): ras-related protein R-Ras2 [K07830]
* EGFR (109388365): epidermal growth factor receptor isoform X1 [K04361; EC 2.7.10.1]
* IRAK4 (109388403): interleukin-1 receptor-associated kinase 4 isoform X1 [K04733; EC 2.7.11.1]
* EFNA5 (109388439): ephrin-A5 isoform X1 [K05462]
* NRTN (109388552): neurturin [K25414]
* MAP2K2 (109388626): dual specificity mitogen-activated protein kinase kinase 2 [K04369; EC 2.7.12.2]
* PSPN (109388639): persephin [K25416]
* 109388733: mitogen-activated protein kinase kinase kinase MLT-like [K04424; EC 2.7.11.25]
* ATF2 (109388738): cyclic AMP-dependent transcription factor ATF-2 isoform X1 [K04450]
* 109388741: mitogen-activated protein kinase kinase kinase MLT-like [K04424; EC 2.7.11.25]
* RASGRP3 (109388799): ras guanyl-releasing protein 3 isoform X1 [K12362]
* CACNA2D4 (109388949): voltage-dependent calcium channel subunit alpha-2/delta-4 [K04861]
* CACNA1C (109388950): voltage-dependent L-type calcium channel subunit alpha-1C isoform X1 [K04850]
* 109388987: LOW QUALITY PROTEIN: heat shock cognate 71 kDa protein-like [K03283]
* 109389079: voltage-dependent calcium channel alpha-2/delta-3 [K04860]
* MAP3K8 (109389111): mitogen-activated protein kinase kinase kinase 8 isoform X1 [K04415; EC 2.7.11.25]
* MAP2K4 (109389137): dual specificity mitogen-activated protein kinase kinase 4 isoform X1 [K04430; EC 2.7.12.2]
* KRAS (109389264): GTPase KRas isoform X1 [K07827]
* FGF19 (109389288): fibroblast growth factor 19 [K22603]
* FGF3 (109389289): fibroblast growth factor 3 [K04358]
* FGF4 (109389290): fibroblast growth factor 4 [K04358]
* MET (109389346): hepatocyte growth factor receptor [K05099; EC 2.7.10.1]
* NFATC3 (109389408): nuclear factor of activated T-cells, cytoplasmic 3 isoform X1 [K17333]
* EPHA2 (109389413): ephrin type-A receptor 2 isoform X1 [K05103; EC 2.7.10.1]
* MAP3K7 (109389465): mitogen-activated protein kinase kinase kinase 7 isoform X1 [K04427; EC 2.7.11.25]
* FGFR4 (109389796): fibroblast growth factor receptor 4 isoform X1 [K05095; EC 2.7.10.1]
* 109390085: vascular endothelial growth factor receptor kdr-like [K05096; EC 2.7.10.1]
* TRADD (109390108): tumor necrosis factor receptor type 1-associated DEATH domain protein isoform X1 [K03171]
* MAPK8IP1 (109390177): C-Jun-amino-terminal kinase-interacting protein 1 [K04434]
* MAP2K3 (109390353): dual specificity mitogen-activated protein kinase kinase 3 isoform X1 [K04432; EC 2.7.12.2]
* ERBB4 (109390432): receptor tyrosine-protein kinase erbB-4 [K05085; EC 2.7.10.1]
* FGF22 (109390582): fibroblast growth factor 22 [K04358]
* GADD45B (109390584): growth arrest and DNA damage-inducible protein GADD45 beta [K04402]
* EFNA2 (109390629): ephrin-A2 [K05462]
* MKNK2 (109390663): MAP kinase-interacting serine/threonine-protein kinase 2 isoform X1 [K04372; EC 2.7.11.1]
* DDIT3 (109390744): DNA damage-inducible transcript 3 protein [K04452]
* FGFR3 (109390958): fibroblast growth factor receptor 3 isoform X1 [K05094; EC 2.7.10.1]
* NTF4 (109391022): neurotrophin-4 [K12457]
* FGF21 (109391024): fibroblast growth factor 21 [K22429]
* RRAS (109391058): ras-related protein R-Ras [K07829]
* FLT3LG (109391102): fms-related tyrosine kinase 3 ligand isoform X1 [K05454]
* ECSIT (109391615): evolutionarily conserved signaling intermediate in Toll pathway, mitochondrial isoform X1 [K04405]
* MAP3K12 (109391825): mitogen-activated protein kinase kinase kinase 12 isoform X1 [K04423; EC 2.7.11.25]
* DUSP2 (109392025): dual specificity protein phosphatase 2 [K04459; EC 3.1.3.16, 3.1.3.48]
* MAPK8 (109392215): mitogen-activated protein kinase 8 isoform X1 [K04440; EC 2.7.11.24]
* CACNA1I (109392231): voltage-dependent T-type calcium channel subunit alpha-1I [K04856]
* ATF4 (109392248): cyclic AMP-dependent transcription factor ATF-4 [K04374]
* TAB1 (109392251): TGF-beta-activated kinase 1 and MAP3K7-binding protein 1 isoform X1 [K04403]
* PDGFB (109392273): platelet-derived growth factor subunit B isoform X1 [K17386]
* HGF (109392334): hepatocyte growth factor isoform X1 [K05460]
* CACNA2D1 (109392343): voltage-dependent calcium channel subunit alpha-2/delta-1 isoform X1 [K04858]
* PPP3CA (109392365): serine/threonine-protein phosphatase 2B catalytic subunit alpha isoform isoform X1 [K04348; EC 3.1.3.16]
* DAXX (109392423): death domain-associated protein 6 isoform X1 [K02308]
* FGF23 (109392469): fibroblast growth factor 23 [K22428]
* FGF6 (109392478): fibroblast growth factor 6 [K04358]
* FLT4 (109392740): vascular endothelial growth factor receptor 3 isoform X1 [K05097; EC 2.7.10.1]
* MAPK9 (109392748): mitogen-activated protein kinase 9 [K04440; EC 2.7.11.24]
* DUSP6 (109392791): dual specificity protein phosphatase 6 [K21946; EC 3.1.3.16, 3.1.3.48]
* NGF (109392809): beta-nerve growth factor [K02582]
* FGF10 (109392844): fibroblast growth factor 10 [K04358]
* LAMTOR3 (109392941): ragulator complex protein LAMTOR3 isoform X1 [K04370]
* RAC3 (109393041): ras-related C3 botulinum toxin substrate 3 isoform X1 [K07861]
* CACNB3 (109393268): voltage-dependent L-type calcium channel subunit beta-3 isoform X1 [K04864]
* EFNA1 (109393359): ephrin-A1 [K05462]
* EFNA3 (109393364): ephrin-A3 isoform X1 [K05462]
* NTRK1 (109393379): high affinity nerve growth factor receptor [K03176; EC 2.7.10.1]
* CD14 (109393398): monocyte differentiation antigen CD14 [K04391]
* EFNA4 (109393452): ephrin-A4 isoform X1 [K05462]
* MYD88 (109393491): myeloid differentiation primary response protein MyD88 [K04729]
* IL1B (109393524): interleukin-1 beta isoform X1 [K04519]
* IL1A (109393526): interleukin-1 alpha [K04383]
* CACNB2 (109393559): voltage-dependent L-type calcium channel subunit beta-2 isoform X1 [K04863]
* FGF1 (109393705): fibroblast growth factor 1 isoform X1 [K18496]
* RASGRP1 (109393855): RAS guanyl-releasing protein 1 isoform X1 [K04350]
* MAP3K4 (109394013): mitogen-activated protein kinase kinase kinase 4 isoform X1 [K04428; EC 2.7.11.25]
* MRAS (109394119): ras-related protein M-Ras isoform X1 [K07831]
* PRKACA (109394225): cAMP-dependent protein kinase catalytic subunit alpha isoform X1 [K04345; EC 2.7.11.11]
* CACNA1A (109394251): voltage-dependent P/Q-type calcium channel subunit alpha-1A isoform X1 [K04344]
* GNG14 (109394259): uncharacterized LOC105372280 homolog [K04347]
* DUSP9 (109394319): dual specificity protein phosphatase 9 [K18498; EC 3.1.3.16, 3.1.3.48]
* IRAK1 (109394352): interleukin-1 receptor-associated kinase 1 [K04730; EC 2.7.11.1]
* TGFBR2 (109394441): TGF-beta receptor type-2 [K04388; EC 2.7.11.30]
* RAC2 (109394502): ras-related C3 botulinum toxin substrate 2 [K07860]
* FGF7 (109394542): fibroblast growth factor 7 [K04358]
* FGF20 (109394578): fibroblast growth factor 20 [K04358]
* TP53 (109394672): cellular tumor antigen p53 isoform X1 [K04451]
* ARRB2 (109394691): beta-arrestin-2 isoform X1 [K04439]
* MAPK1 (109394900): mitogen-activated protein kinase 1 [K04371; EC 2.7.11.24]
* PDGFD (109394938): platelet-derived growth factor D isoform X1 [K05450]
* DUSP3 (109394994): dual specificity protein phosphatase 3 [K17614; EC 3.1.3.16, 3.1.3.48]
* MAP3K14 (109395015): mitogen-activated protein kinase kinase kinase 14 [K04466; EC 2.7.11.25]
* FLT3 (109395206): receptor-type tyrosine-protein kinase FLT3 isoform X1 [K05092; EC 2.7.10.1]
* FLT1 (109395227): vascular endothelial growth factor receptor 1 isoform X1 [K05096; EC 2.7.10.1]
* RASGRP4 (109395316): RAS guanyl-releasing protein 4 isoform X1 [K12363]
* MAP4K4 (109395474): mitogen-activated protein kinase kinase kinase kinase 4 isoform X1 [K04407; EC 2.7.11.1]
* IL1R1 (109395478): interleukin-1 receptor type 1 isoform X1 [K04386]
* RET (109395552): proto-oncogene tyrosine-protein kinase receptor Ret isoform X1 [K05126; EC 2.7.10.1]
* BRAF (109395605): serine/threonine-protein kinase B-raf isoform X1 [K04365; EC 2.7.11.1]
* RPS6KA3 (109395688): ribosomal protein S6 kinase alpha-3 isoform X1 [K04373; EC 2.7.11.1]
* CASP3 (109395706): caspase-3 isoform X1 [K02187; EC 3.4.22.56]
* VEGFD (109395927): vascular endothelial growth factor D isoform X1 [K05449]
* DUSP8 (109395932): dual specificity protein phosphatase 8 [K04459; EC 3.1.3.16, 3.1.3.48]
* IGF2 (109395935): insulin-like growth factor II isoform X1 [K13769]
* INS (109395936): insulin [K04526]
* CACNA1D (109395944): voltage-dependent L-type calcium channel subunit alpha-1D isoform X1 [K04851]
* MAPK14 (109395979): mitogen-activated protein kinase 14 isoform X1 [K04441; EC 2.7.11.24]
* MAPK13 (109395980): mitogen-activated protein kinase 13 isoform X1 [K04441; EC 2.7.11.24]
* RAPGEF2 (109395998): rap guanine nucleotide exchange factor 2 isoform X1 [K08018]
* INSR (109396062): insulin receptor [K04527; EC 2.7.10.1]
* MAP2K7 (109396087): dual specificity mitogen-activated protein kinase kinase 7 isoform X1 [K04431; EC 2.7.12.2]
* MAPK8IP2 (109396628): C-Jun-amino-terminal kinase-interacting protein 2 isoform X1 [K04435]
* MAPK12 (109396629): mitogen-activated protein kinase 12 isoform X1 [K04441; EC 2.7.11.24]
* MAPK11 (109396630): mitogen-activated protein kinase 11 isoform X1 [K04441; EC 2.7.11.24]
* CDC42 (109396744): cell division control protein 42 homolog isoform X1 [K04393]
* ERBB3 (109396911): receptor tyrosine-protein kinase erbB-3 isoform X1 [K05084; EC 2.7.10.1]

[Compounds on the reference map, across all species]
Calcium cation; Diacylglycerol; Lipopolysaccharide; 3',5'-Cyclic AMP; D-myo-Inositol 1,4,5-trisphosphate

The pathway described above: MAPK signaling pathway - Hipposideros armiger (great roundleaf bat)
KEGG pathway hai04010
Class: Environmental Information Processing > Signal transduction

The mitogen-activated protein kinase (MAPK) cascade is a highly conserved module that is involved in various cellular functions, including cell proliferation, differentiation and migration. Mammals express at least four distinctly regulated groups of MAPKs, extracellular signal-related kinases (ERK)-1/2, Jun amino-terminal kinases (JNK1/2/3), p38 proteins (p38alpha/beta/gamma/delta) and ERK5, that are activated by specific MAPKKs: MEK1/2 for ERK1/2, MKK3/6 for the p38, MKK4/7 (JNKK1/2) for the JNKs, and MEK5 for ERK5. Each MAPKK, however, can be activated by more than one MAPKKK, increasing the complexity and diversity of MAPK signalling. Presumably each MAPKKK confers responsiveness to distinct stimuli. For example, activation of ERK1/2 by growth factors depends on the MAPKKK c-Raf, but other MAPKKKs may activate ERK1/2 in response to pro-inflammatory stimuli.

[Diseases]
* Short-rib thoracic dysplasia (H02157)

[Related pathways]
* Phosphatidylinositol signaling system; Cell cycle; p53 signaling pathway; Apoptosis; Wnt signaling pathway; TNF signaling pathway
